Peptidoglycan biosynthesis in Geodermatophilus ruber

Class: Cell wall biogenesis. Proteins placed by automatic annotation (unreviewed entries).

Member: D-alanine--D-alanine ligase (EC 6.3.2.4). Genes: ddl (SAMN04488085_106203, A0A1I4EY33), ddl (SAMN04488085_11211, A0A1I4I357), ddl (SAMN04488085_11472, A0A1I4J7F4)
  2 D-alanine + ATP = D-alanyl-D-alanine + ADP + phosphate + H(+) [RHEA:11224]
Member: UDP-N-acetylmuramate dehydrogenase (EC 1.3.1.98). Genes: murB (SAMN04488085_101197, A0A1I3YVI4)
  UDP-N-acetyl-alpha-D-muramate + NADP(+) = UDP-N-acetyl-3-O-(1-carboxyvinyl)-alpha-D-glucosamine + NADPH + H(+) [RHEA:12248]
Member: UDP-N-acetylmuramoyl-L-alanine--D-glutamate ligase (EC 6.3.2.9); UDP-N-acetylmuramoyl-L-alanine--L-glutamate ligase (EC 6.3.2.53). Genes: murD2 (SAMN04488085_101211, A0A1I3YWI4)
  UDP-N-acetyl-alpha-D-muramoyl-L-alanine + D-glutamate + ATP = UDP-N-acetyl-alpha-D-muramoyl-L-alanyl-D-glutamate + ADP + phosphate + H(+) [RHEA:16429]
  UDP-N-acetyl-alpha-D-muramoyl-L-alanine + L-glutamate + ATP = UDP-N-acetyl-alpha-D-muramoyl-L-alanyl-L-glutamate + ADP + phosphate + H(+) [RHEA:58816]
Member: UDP-N-acetylglucosamine 1-carboxyvinyltransferase (EC 2.5.1.7). Genes: murA (SAMN04488085_112136, A0A1I4ICT5)
  phosphoenolpyruvate + UDP-N-acetyl-alpha-D-glucosamine = UDP-N-acetyl-3-O-(1-carboxyvinyl)-alpha-D-glucosamine + phosphate [RHEA:18681]
Member: UDP-N-acetylmuramate--L-alanine ligase (EC 6.3.2.8). Genes: murC (SAMN04488085_102467, A0A1I4AZE5)
  UDP-N-acetyl-alpha-D-muramate + L-alanine + ATP = UDP-N-acetyl-alpha-D-muramoyl-L-alanine + ADP + phosphate + H(+) [RHEA:23372]
Member: UDP-N-acetylmuramoyl-L-alanyl-D-glutamate--2,6-diaminopimelate ligase (EC 6.3.2.13). Genes: murE (SAMN04488085_102462, A0A1I4AZ16)
  UDP-N-acetyl-alpha-D-muramoyl-L-alanyl-D-glutamate + meso-2,6-diaminopimelate + ATP = UDP-N-acetyl-alpha-D-muramoyl-L-alanyl-gamma-D-glutamyl-meso-2,6-diaminopimelate + ADP + phosphate + H(+) [RHEA:23676]
Member: UDP-N-acetylmuramoyl-tripeptide--D-alanyl-D-alanine ligase (EC 6.3.2.10). Genes: murF (SAMN04488085_102463, A0A1I4B121)
  D-alanyl-D-alanine + UDP-N-acetyl-alpha-D-muramoyl-L-alanyl-gamma-D-glutamyl-meso-2,6-diaminopimelate + ATP = UDP-N-acetyl-alpha-D-muramoyl-L-alanyl-gamma-D-glutamyl-meso-2,6-diaminopimeloyl-D-alanyl-D-alanine + ADP + phosphate + H(+) [RHEA:28374]
Member: phospho-N-acetylmuramoyl-pentapeptide-transferase (EC 2.7.8.13). Genes: mraY (SAMN04488085_102464, A0A1I4AZK2)
  UDP-N-acetyl-alpha-D-muramoyl-L-alanyl-gamma-D-glutamyl-meso-2,6-diaminopimeloyl-D-alanyl-D-alanine + di-trans,octa-cis-undecaprenyl phosphate = di-trans,octa-cis-undecaprenyl diphospho-N-acetyl-alpha-D-muramoyl-L-alanyl-D-glutamyl-meso-2,6-diaminopimeloyl-D-alanyl-D-alanine + UMP [RHEA:28386]
Member: undecaprenyldiphospho-muramoylpentapeptide beta-N-acetylglucosaminyltransferase (EC 2.4.1.227). Genes: murG (SAMN04488085_102466, A0A1I4AYP2)
  di-trans,octa-cis-undecaprenyl diphospho-N-acetyl-alpha-D-muramoyl-L-alanyl-D-glutamyl-meso-2,6-diaminopimeloyl-D-alanyl-D-alanine + UDP-N-acetyl-alpha-D-glucosamine = di-trans,octa-cis-undecaprenyl diphospho-[N-acetyl-alpha-D-glucosaminyl-(1->4)]-N-acetyl-alpha-D-muramoyl-L-alanyl-D-glutamyl-meso-2,6-diaminopimeloyl-D-alanyl-D-alanine + UDP + H(+) [RHEA:31227]
Member: UDP-N-acetyl-alpha-D-muramoyl-L-alanyl-L-glutamate epimerase (EC 5.1.1.23). Genes: murL (SAMN04488085_101210, A0A1I3YWF3)
  UDP-N-acetyl-alpha-D-muramoyl-L-alanyl-L-glutamate + ATP + H2O = UDP-N-acetyl-alpha-D-muramoyl-L-alanyl-D-glutamate + AMP + diphosphate + H(+) [RHEA:58812]
Other members. Genes: SAMN04488085_10590 (A0A1I4DYR2)
